2-deoxy-D-ribose 1-phosphate degradation in Formosa sediminum

Class: Carbohydrate degradation. Proteins placed by automatic annotation (unreviewed entries).

Sub-pathway: D-glyceraldehyde 3-phosphate and acetaldehyde from 2-deoxy-alpha-D-ribose 1-phosphate
Step 2 of 2: deoxyribose-phosphate aldolase (EC 4.1.2.4). Genes: deoC (FNB79_00305, A0A516GLU5)
  2-deoxy-D-ribose 5-phosphate = D-glyceraldehyde 3-phosphate + acetaldehyde [RHEA:12821]
